Multi-process regulation > SnRK1-kinase regulatory system
Sorghum bicolor, MapMan bin assignment (PLAZA 5.0)

Identifier: 27.3
Parent bin: Multi-process regulation
Child terms with annotated genes: Multi-process regulation > SnRK1-kinase regulatory system > SnRK1 protein kinase complex (13); Multi-process regulation > SnRK1-kinase regulatory system > SnRK1-activating protein kinase (GRIK) (2); Multi-process regulation > SnRK1-kinase regulatory system > SnRK1-interacting factor (FLZ) (34)

Multi-process regulation > SnRK1-kinase regulatory system > SnRK1 protein kinase complex (13):
- LOC110431613 (serine/threonine protein kinase OSK4)
- LOC110436331 (SNF1-related protein kinase regulatory subunit gamma-1)
- LOC110436395 (sucrose nonfermenting 4-like protein)
- LOC8055914 (SNF1-related protein kinase regulatory subunit beta-1)
- LOC8058201 (SNF1-related protein kinase regulatory subunit gamma-1)
- LOC8061380 (sucrose nonfermenting 4-like protein)
- LOC8062118 (serine/threonine protein kinase OSK1)
- LOC8064002 (SNF1-related protein kinase regulatory subunit beta-3)
- LOC8064171 (SNF1-related protein kinase regulatory subunit beta-1)
- LOC8074475 (SNF1-related protein kinase regulatory subunit beta-1)
- LOC8078229 (SNF1-related protein kinase regulatory subunit gamma-1-like)
- LOC8079804 (SNF1-related protein kinase regulatory subunit gamma-1)
- LOC8084441 (serine/threonine protein kinase OSK1)

Multi-process regulation > SnRK1-kinase regulatory system > SnRK1-activating protein kinase (GRIK) (2):
LOC8058345, LOC8063394

Multi-process regulation > SnRK1-kinase regulatory system > SnRK1-interacting factor (FLZ) (34):
- LOC110436806 (uncharacterized LOC110436806)
- LOC8055443 (protein MARD1)
- LOC8056172 (uncharacterized LOC8056172)
- LOC8057188 (protein MARD1)
- LOC8057668 (uncharacterized LOC8057668)
- LOC8057708 (rRNA 2'-O-methyltransferase fibrillarin)
- LOC8057710 (uncharacterized LOC8057710)
- LOC8059457 (protein MARD1)
- LOC8060298 (uncharacterized LOC8060298)
- LOC8060447 (transcription factor MafB)
- LOC8065504 (proline-rich receptor-like protein kinase PERK13)
- LOC8066415 (uncharacterized LOC8066415)
- LOC8069030 (uncharacterized LOC8069030)
- LOC8069190 (uncharacterized LOC8069190)
- LOC8069803 (uncharacterized LOC8069803)
- LOC8070067 (uncharacterized LOC8070067)
- LOC8071066 (uncharacterized LOC8071066)
- LOC8071067 (uncharacterized LOC8071067)
- LOC8071071 (uncharacterized LOC8071071)
- LOC8071072 (uncharacterized LOC8071072)
- LOC8071586 (uncharacterized LOC8071586)
- LOC8071587 (uncharacterized LOC8071587)
- LOC8072730 (uncharacterized LOC8072730)
- LOC8076128 (uncharacterized LOC8076128)
- LOC8077879 (uncharacterized LOC8077879)
- LOC8078388 (uncharacterized LOC8078388)
- LOC8078389 (uncharacterized LOC8078389)
- LOC8078390 (uncharacterized LOC8078390)
- LOC8078391 (uncharacterized LOC8078391)
- LOC8078768 (uncharacterized LOC8078768)
- LOC8080433 (uncharacterized LOC8080433)
- LOC8082180 (protein MARD1)
- Sobic.005G020501
- Sobic.005G094400
